A KEGG organism pathway
Organism: Flavobacterium collinsii (Prokaryotes > Bacteria > Bacteroidota > Flavobacterium)
Genes are placed on KEGG's reference pathway by orthology. The organism may not use every step.

Reactions
- Glutaryl-CoA => Crotonoyl-CoA. Glutaryl-CoA + Electron-transferring flavoprotein <=> Crotonoyl-CoA + Reduced electron-transferring flavoprotein + CO2 (R02488, EC 1.3.8.6). Catalysed by glutaryl-CoA dehydrogenase: TRV642_1270.
- Acetoacetyl-CoA => Acetyl-CoA. 2 Acetyl-CoA <=> CoA + Acetoacetyl-CoA (R00238, EC 2.3.1.9). Catalysed by acetyl-CoA C-acetyltransferase: fadI (TRV642_3051), phaA (TRV642_4291).
- L-Lysine <=> D-Lysine (R00460, EC 5.1.1.10). Catalysed by amino-acid racemase: ygeA (TRV642_4372).
- L-2-Aminoadipate 6-semialdehyde <=> L-2-Aminoadipate (R13037). Catalysed by L-aminoadipate-semialdehyde dehydrogenase: gucD (TRV642_1193), TRV642_3469.
- [Dihydrolipoyllysine-residue succinyltransferase] S-glutaryldihydrolipoyllysine => Glutaryl-CoA. Glutaryl-CoA + Enzyme N6-(dihydrolipoyl)lysine <=> CoA + [Dihydrolipoyllysine-residue succinyltransferase] S-glutaryldihydrolipoyllysine (R02571, EC 2.3.1.61). Catalysed by 2-oxoglutarate dehydrogenase E2 component (dihydrolipoamide succinyltransferase): sucB (TRV642_1222), bfmBB (TRV642_4732).
- Enzyme N6-(dihydrolipoyl)lysine => Enzyme N6-(lipoyl)lysine. Enzyme N6-(dihydrolipoyl)lysine + NAD+ <=> Enzyme N6-(lipoyl)lysine + NADH + H+ (R07618, EC 1.8.1.4). Catalysed by dihydrolipoyl dehydrogenase: odhL (TRV642_2275), lpdA (TRV642_4357).
- 4-Trimethylammoniobutanal => 4-Trimethylammoniobutanoate. 4-Trimethylammoniobutanal + NAD+ + H2O <=> 4-Trimethylammoniobutanoate + NADH + H+ (R03283, EC 1.2.1.3). Catalysed by aldehyde dehydrogenase (NAD+): aldH (TRV642_4391).

The pathway described above: Lysine degradation - Flavobacterium collinsii
KEGG pathway fcs00310
Class: Metabolism > Amino acid metabolism
